Organism: Zostera marina
Source: MapMan bin assignment (PLAZA 5.0)

NADH dehydrogenase-like (NDH) complex (32):
Zosma04g06260, Zosma03g24780, Zosma05g06560, Zosma551g00020, Zosma01g29040, Zosma03g08420, Zosma03g22700, Zosma02g22760, Zosma03g32370, Zosma04g21390, Zosma70g00130, Zosma02g06800, Zosma03g25560, Zosma04g16980, Zosma02g04460, Zosma01g04830, Zosma03g01930, Zosma03g29030, Zosma02g03800, Zosma03g20900, Zosma03g23580, Zosma05g02320, Zosma01g04240, Zosma06g30430, Zosma02g19420,
Zosma03g06790, Zosma02g25270, Zosma03g26570, Zosma01g31990, Zosma03g21510, Zosma03g35390, Zosma06g18290

Non-heme diiron quinol oxidase (1):
Zosma03g37090

MapMan bin: Photosynthesis > photophosphorylation > chlororespiration
Identifier: 1.1.8
Parent bin: Photosynthesis > photophosphorylation
Child terms with annotated genes: Photosynthesis > photophosphorylation > chlororespiration > NADH dehydrogenase-like (NDH) complex (32); Photosynthesis > photophosphorylation > chlororespiration > non-heme diiron quinol oxidase (PTOX) (1)
